Organism: Rattus norvegicus (translated from human by orthology)

Regulation collected from pathway and interaction resources:
- Cdk1 (Cyclin-dependent kinase 1) activates [this gene product] [HPRD, HPRD-phos, PhosphoPoint, PhosphoSite, SIGNOR, iPTMnet, phosphoELM; PMID 18669648, 20068231, 8672508]
- Signalling regulators without a cited paper, each activates [this gene product]: Rcc1 [Wang]
- Phosphorylation at Ser1880 by Cdk1 [HPRD, KEA, PhosphoSite, SIGNOR, phosphoELM; PMID 18669648, 20068231, 8672508]
- Binding partners, no direction known: A0A8I5ZY85 [HPRD, SPIKE; PMID 11782456, 16713569]; Exosc5 [HPRD, SPIKE; PMID 15231747, 17145710]

Target: Nup210
Identifier: P11654
Protein name: Nuclear pore membrane glycoprotein 210